oleate biosynthesis I (plants)

Organism: Boechera stricta
Source: BstrictaCyc enzyme list, placed on PMN pathways by enzyme name (computationally predicted pathway/genome database)

Steps:
1. a stearoyl-[acp] + 2 reduced ferredoxin [iron-sulfur] cluster + dioxygen + 2 H+ => an oleoyl-[acp] + 2 oxidized ferredoxin [iron-sulfur] cluster + 2 H2O (EC 1.14.19.2; RXN-7903)
   enzyme: stearoyl-[acyl-carrier-protein] 9-desaturase, encoded by Bostr.12302s0050, Bostr.25993s0404, Bostr.1460s0180, Bostr.1460s0179, Bostr.2902s0360, Bostr.2902s0359
2. an oleoyl-[acp] + H2O => a soluble [acyl-carrier protein] + oleate + H+ (EC 3.1.2.14; 3.1.2.14-RXN)
   enzyme: Oleoyl-[acyl-carrier-protein] hydrolase, encoded by Bostr.19424s0123, Bostr.2021s0046, Bostr.25219s0093, Bostr.6879s0001
3. oleate + coenzyme A + ATP => oleoyl-CoA + AMP + diphosphate (EC 6.2.1.3; RXN-9644)
   enzyme: acyl-CoA synthetase, encoded by Bostr.19424s0069, Bostr.7867s0186, Bostr.29223s0049, Bostr.2570s0067, Bostr.25993s0038, Bostr.25993s0037, Bostr.26675s0232, Bostr.29827s0078, Bostr.0568s0362, Bostr.25463s0225, Bostr.20129s0195, Bostr.29514s0048

Genes (22): Bostr.12302s0050, Bostr.25993s0404, Bostr.1460s0180, Bostr.1460s0179, Bostr.2902s0360, Bostr.2902s0359, Bostr.19424s0123, Bostr.2021s0046, Bostr.25219s0093, Bostr.6879s0001, Bostr.19424s0069, Bostr.7867s0186, Bostr.29223s0049, Bostr.2570s0067, Bostr.25993s0038, Bostr.25993s0037, Bostr.26675s0232, Bostr.29827s0078, Bostr.0568s0362, Bostr.25463s0225, Bostr.20129s0195, Bostr.29514s0048

Identifier: PWY-5147
Synonyms: stearoyl-ACP desaturation pathway
Pathway class: Oleate Biosynthesis
Part of: superpathway of fatty acid biosynthesis II (plant)
Linked pathways: a stearoyl-[acp] -> stearate biosynthesis II (bacteria and plants)
Evidence in the reference record: computational

Summary (from the reference record of this pathway):
In most plants, the primary products of the fatty acid biosynthesis pathway (fatty acid elongation -- saturated) are palmitoyl-ACP (16:0-ACP) and stearoyl-ACP (18:0-ACP) which give rise to the two commonly found saturated fatty acids palmitate (16:0) and stearate (18:0) respectively. In addition to saturated fatty acids, plants also produce a large amount of unsaturated fatty acids such as 16:1, 16:2, 16:3, 18:1, 18:2, and 18:3. Stearoyl-ACP desaturase (a delta9 desaturase) is ubiquitous to plants. It introduces the first double bond to stearoyl-ACP in generating oleoyl-ACP (18:1-ACP) which gives rise to oleate (18:1), the most common mono-unsaturated fatty acid. After free oleate and palmitate have been incorporated into lipids, additional double bounds are inserted to give rise to 16:1, 16:2, 16:3, 18:2, and 18:3 unsaturated fatty acids (glycolipid desaturation, phospholipid desaturation).
